EMBL GEMs Pseudonocardia autotrophica NRRL B 16064, a genome-scale metabolic model of Pseudonocardia autotrophica NRRL B 16064: subsystems with one or two reactions
The model file names no subsystems; reactions are grouped by the subsystem or pathway that their identifiers have in BiGG, VMH, KEGG or MetaCyc, so a group may be only a fragment of its pathway.

Benzoate degradation
- CoA + 3-Oxoadipyl-CoA → Acetyl-CoA + Succinyl-CoA in the cytosol. 3-oxoadipyl-CoA thiolase (EC 2.3.1.174), encoded by WP_037040999.1 or WP_037043741.1 or WP_037050986.1.

Urea cycle and metabolism of amino groups
- 4-Aminobutanal + H2O + NADP+ → 4-Aminobutanoate + 2 H+ + NADPH in the cytosol. 4-Aminobutyraldehyde:NAD+ oxidoreductase (EC 1.2.1.3), encoded by WP_037045255.1.

Aminosugars metabolism
- N-Acetyl-D-glucosamine 6-phosphate ⇌ N-Acetyl-D-glucosamine 1-phosphate in the cytosol. Phosphoacetylglucosamine mutase (EC 5.4.2.3), encoded by WP_037046206.1.

Nucleotides and nucleic acids
- ATP + Deoxycytidine → ADP + DCMP + H+ in the cytosol. Deoxycytidine kinase (EC 2.7.1.145, 2.7.1.213, 2.7.1.74), no gene assigned.
- 2 H2O + O2 + Urate → Allantoin + CO2 + Hydrogen peroxide in the cytosol. Uricase (EC 1.7.3.3), encoded by WP_037045624.1 or (WP_037041908.1 and WP_037045624.1 and WP_037048560.1 and WP_037050628.1).

Purine synthesis
- Adenosine + GTP → AMP + GDP + H+ in the cytosol. Adenosine kinase, encoded by WP_051736890.1.
- Adenosine + DGTP → AMP + DGDP + H+ in the cytosol. Adenosine kinase, encoded by WP_051736890.1.

Thiamine metabolism
- 5-amino-1-(5-phospho-D-ribosyl)imidazole + 2 H+ → 4-Amino-5-hydroxymethyl-2-methylpyrimidine + Glycolaldehyde + Phosphate in the cytosol. 4 amino 5 hydroxymethyl 2 methylpyrimidine synthetase, no gene assigned.

IMP Biosynthesis
- 5-amino-1-(5-phospho-D-ribosyl)imidazole + CO2 ⇌ 5-amino-1-(5-phospho-D-ribosyl)imidazole-4-carboxylate + H+ in the cytosol. Phosphoribosylaminoimidazole carboxylase (EC 4.1.1.21), encoded by (WP_037046470.1 and WP_051737520.1) or (WP_037046719.1 and WP_051737520.1).

Ubiquinone Biosynthesis
- 2-Demethylmenaquinone 8 + S-Adenosyl-L-methionine + H+ → S-Adenosyl-L-homocysteine + Menaquinol 8 in the cytosol. S-adenosylmethione:2-demthylmenaquinone methyltransferase (menaquinone 8), encoded by WP_037053124.1.

Urea cycle/amino group metabolism
- L-Arginine + H2O → Ornithine + Urea in the cytosol. Arginase (EC 3.5.3.1), encoded by WP_051737668.1.

Alanine, aspartate and glutamate metabolism
- L-Aspartate + H+ → L-Alanine + CO2 in the cytosol. Aspartate 4-decarboxylase (EC 4.1.1.12), encoded by WP_051737209.1.

Alternate Carbon and Nitrogen source, Amines and Polyamines Metabolism
- Betaine aldehyde + H2O + NADP+ → Glycine betaine + 2 H+ + NADPH in the cytosol. Betaine-aldehyde dehydrogenase (EC 1.2.1.8), encoded by WP_037049997.1 or WP_037050726.1.
- H2O + Choline sulfate → Choline + H+ + Sulfate in the cytosol. CHOLINE-SULFATASE-RXN (EC 3.1.6.6), no gene assigned.

Transport, ABC system
- ATP [cytosol] + H2O [cytosol] + Choline sulfate [periplasm] → ADP [cytosol] + H+ [cytosol] + Phosphate [cytosol] + Choline sulfate [cytosol]. Choline sulfate ABC transporter, encoded by WP_037047384.1 and WP_037047387.1 and WP_037047490.1.

Methanogenesis
- H2O + 2 Ferredoxin (oxidized) 2[4Fe-4S] + Carbon monoxide → CO2 + 2 H+ + 2 Ferredoxin (reduced) 2[4Fe-4S] in the cytosol. CODH2r, encoded by WP_037046040.1 and WP_037046042.1 and WP_037046044.1.

Secondary transporters
- 2-Dehydro-3-deoxy-D-gluconate [extracellular space] + H+ [extracellular space] ⇌ 2-Dehydro-3-deoxy-D-gluconate [cytosol] + H+ [cytosol]. 2-dehydro-3-deoxy-D-gluconate transport via proton symport, reversible, encoded by WP_081924514.1.
- H+ [extracellular space] + D-Sorbitol [extracellular space] → H+ [cytosol] + D-Sorbitol [cytosol]. D sorbitol transport in via proton symport, no gene assigned.

Purine metabolism
- ATP + Deoxyguanosine → ADP + DGMP + H+ in the cytosol. Deoxyguanosine kinase (EC 2.7.1.113, 2.7.1.145, 2.7.1.74), no gene assigned.
- ATP + IDP → ADP + ITP in the cytosol. Nucleoside diphosphate kinase  ATPIDP (EC 2.7.4.6), encoded by WP_037043328.1.

Folate biosynthesis
- Dihydroneopterin → Glycolaldehyde + 2 Amino 4 hydroxy 6 hydroxymethyl 7 8 dihydropteridine in the cytosol. Dihydroneopterin aldolase, no gene assigned.

UTP/CTP de novo Synthesis
- (S)-Dihydroorotate + Menaquinone 6 ⇌ Orotate + Menaquinol 6 in the cytosol. DHORD3 (EC 1.3.3.1), encoded by WP_037054687.1.

Riboflavin metabolism
- GTP + 3 H2O → Formate + 2 H+ + Diphosphate + 2 5 Diamino 6 hydroxy 4 5 phosphoribosylamino pyrimidine in the cytosol. GTP cyclohydrolase II, encoded by WP_051737611.1 or WP_081923609.1.
- H+ + H2O + 2 5 Diamino 6 hydroxy 4 5 phosphoribosylamino pyrimidine → 5-Amino-6-(5'-phosphoribosylamino)uracil + Ammonium in the cytosol. Diaminohydroxyphosphoribosylaminopyrimidine deaminase, encoded by WP_037039219.1.

Methane metabolism
- Formate + NAD+ → CO2 + NADH in the cytosol. Formate dehydrogenase (EC 1.2.1.2), encoded by WP_037044159.1.

Wood Ljungadhl Pathway
- CO2 + H+ + Ferredoxin (reduced form 4:2) → Formate + Ferredoxin (oxidized form 4:2) in the cytosol. Formate Dehydrogenase(Ferredoxin dependent), encoded by WP_081924523.1.

Photosynthesis
- H+ + NADP+ + 2 Reduced ferredoxin ⇌ NADPH + 2 Oxidized ferredoxin in the cytosol. Ferredoxin---NADP+ reductase (EC 1.18.1.2), no gene assigned.
- H+ + NADPH + 0.5 O2 → H2O + NADP+ in the cytosol. Mehler reaction (EC 1.6.3.2), encoded by WP_037041599.1 or WP_081924554.1.

One carbon pool by folate
- 5,6,7,8-Tetrahydrofolate + S Aminomethyldihydrolipoylprotein → 5,10-Methylenetetrahydrofolate + Ammonium + Dihydrolipolprotein in the cytosol. Glycine cleavage complex (EC 2.1.2.10), encoded by WP_037040056.1 or WP_037040802.1 or (WP_037038973.1 and WP_037054577.1).

Calvin cycle/Pentose phosphate pathway
- (R)-S-Lactoylglutathione ⇌ Reduced glutathione + Methylglyoxal in the cytosol. Glyoxalase I; Ni-dependent (EC 4.4.1.5), encoded by WP_037052958.1.

Glutathione metabolism
- 2 Reduced glutathione + Hydrogen peroxide → Oxidized glutathione + 2 H2O in the cytosol. Glutathione peridoxase (EC 1.11.1.9), encoded by WP_037046746.1.
- ATP + 2 H2O + 5-Oxoproline → ADP + L-Glutamate + H+ + Phosphate in the cytosol. 5-Oxoproline amidohydrolase (ATP-hydrolysing) (ir) (EC 3.5.2.9), encoded by WP_037039998.1 or WP_037049711.1.

Terpenoid backbone biosynthesis
- Hydroxymethylglutaryl CoA → Acetoacetate + Acetyl-CoA in the cytosol. Hydroxymethylglutaryl-CoA lyase (EC 4.1.3.4), encoded by WP_037039681.1 or WP_037040908.1 or WP_037046435.1.

Channel-type facilitator
- Potassium [cytosol] + H+ [extracellular space] → H+ [cytosol] + Potassium [extracellular space]. Potassium transport out via proton antiport, encoded by WP_037046863.1 or WP_037046866.1 or WP_037047121.1 or WP_037047122.1 or WP_037047605.1 or WP_081924207.1.
- Nitrite [cytosol] → Nitrite [extracellular space]. Nitrite transport, extracellular, encoded by WP_051737101.1.

Respiratory chain
- D-Lactate + Menaquinone 6 → Pyruvate + Menaquinol 6 in the cytosol. LDH D1, encoded by WP_037050908.1.
- H+ + NADPH + Menaquinone 6 → NADP+ + Menaquinol 6 in the cytosol. NADPHQR, encoded by WP_037043585.1.

Starch and sucrose metabolism
- H2O + Maltose → 2 D-Glucose in the cytosol. Alpha glucosidase (EC 3.2.1.20), encoded by WP_037043273.1.
- Maltose + Phosphate → D-Glucose + Beta D Glucose 1 phosphate in the cytosol. Maltose phosphorylase (EC 2.4.1.8), encoded by WP_037039020.1.

Inositol phosphate metabolism
- D-Glucose 6-phosphate → 1D-myo-Inositol 1-phosphate in the cytosol. Myo Inositol 1 phosphate synthase (EC 5.5.1.4), encoded by WP_037042075.1 or WP_037043499.1.

Inositol Metabolism
- CoA + Malonate semialdehyde + NAD+ → Acetyl-CoA + CO2 + NADH in the cytosol. Methylmalonate-semialdehyde dehydrogenase (malonic semialdehyde) (EC 1.2.1.27), no gene assigned.

Mannitol Metabolism
- NAD+ + D-Mannitol → D-Fructose + H+ + NADH in the cytosol. Mannitol dehydrogenase (fructose) (EC 1.1.1.67), encoded by WP_037049107.1.
- NAD+ + D-Mannitol ⇌ H+ + D-Mannose + NADH in the cytosol. Mannitol dehydrogenase (EC 1.1.1.255), encoded by WP_037049107.1.

Sugar Metabolism
- Maltoheptaose → Maltooligosyltrehalose in the cytosol. MOTS, encoded by WP_037041393.1.
- H2O + Maltooligosyltrehalose → Maltopentaose + Trehalose in the cytosol. MOTH, encoded by WP_037041389.1.

Nicotinate and nicotinamide metabolism
- H+ + Nicotinate + 5-Phospho-alpha-D-ribose 1-diphosphate → Nicotinate D-ribonucleotide + Diphosphate in the cytosol. NAPRTase (EC 2.4.2.11), encoded by WP_037050045.1.

Other
- H+ + Ammonia ⇌ Ammonium in the cytosol. Ammomnium proton dissociation, spontaneous (no gene).

Biomass and maintenance functions
- ATP + H2O → ADP + H+ + Phosphate in the cytosol. Nucleoside-triphosphatase (ATP) (EC 3.6.4.9), encoded by WP_037038855.1 or WP_037042443.1 or WP_037053482.1 or WP_081924628.1.
- ATP + H2O → ADP + H+ + Phosphate in the cytosol. ATP maintenance requirement (EC 3.6.1.15, 3.6.1.3, 3.6.1.5), spontaneous (no gene).

Arabinogalactan biosynthesis
- DTDP-L-rhamnose + Undecaprenyl diphospho N-acetyl-glucosamine → DTDP + H+ + Rhamanosyl-N-acetylglucosamyl-undecaprenyl diphosphate in the cytosol. Rhamnosyltransferase (LPS O16 antigen biosynthesis), encoded by WP_037046453.1.

Photorespiration/Glyoxylate Degredation
- H+ + Oxalate → CO2 + Formate in the cytosol. Oxalate decarboxylase (EC 4.1.1.2), no gene assigned.

Gluconeogenesis
- H+ + Pyruvate + Lipoamide → CO2 + S-Acetyldihydrolipoamide in the cytosol. Pyruvate dehydrogenase (lipoamide) (EC 1.2.4.1), encoded by WP_037038865.1 or WP_037041076.1 or WP_051736747.1 or (WP_037042007.1 and WP_051737010.1).
- CoA + S-Acetyldihydrolipoamide ⇌ Acetyl-CoA + Dihydrolipoamide in the cytosol. Pyruvate dehydrogenase (dihydrolipoamide) reversible (EC 2.3.1.12), encoded by WP_063739626.1.

Respiration
- ATP + Diphosphate → ADP + Inorganic triphosphate in the cytosol. Polyphosphate kinase, encoded by WP_037047364.1 or WP_081924083.1.
- ATP + Phosphate → ADP + Diphosphate in the cytosol. Polyphosphate kinase, encoded by WP_037047364.1.

CoA Biosynthesis
- D-4'-Phosphopantothenate + ATP + L-Cysteine → N-((R)-4-Phosphopantothenoyl)-L-cysteine + AMP + H+ + Diphosphate in the cytosol. 4'-Phosphopantothenate:L-cysteine ligase (EC 6.3.2.5), encoded by WP_037038691.1.

Vitamin B6 metabolism
- O2 + Pyridoxine → Hydrogen peroxide + Pyridoxal in the cytosol. Pyridoxine oxidase (EC 1.4.3.5), encoded by WP_037046588.1 or WP_051738193.1.

Pyridoxine Metabolism
- 2 Hydrogen peroxide + Pyridoxamine → 2 H2O + Ammonium + 0.5 O2 + Pyridoxal in the cytosol. Pyridoxal oxidase (EC 1.4.3.5), encoded by WP_051738193.1.

Nucleotides
- ATP + H+ + Sulfate → Adenosine 5'-phosphosulfate + Diphosphate in the cytosol. Sulfate adenylyltransferase (EC 2.7.7.4), encoded by WP_037043466.1 and WP_037043469.1.

Cofactor Metabolism
- Isochorismate + Succinic semialdehyde → 2-Succinyl-6-hydroxy-2,4-cyclohexadiene-1-carboxylate + Pyruvate in the cytosol. SHCHCS, encoded by WP_051738248.1.
- Fe2+ + Sirohydrochlorin 2 → 2 H+ + Siroheme in the cytosol. SHCHF2, encoded by WP_037048186.1.

Oxidoreduction of electron transfer metabolites
- H+ + NADPH + Succinyl-CoA ⇌ CoA + NADP+ + Succinic semialdehyde in the cytosol. Succinyl-coA reductase (NADPH) (EC 1.2.1.76), encoded by WP_037038808.1.

SUCC transport
- ATP [cytosol] + H2O [cytosol] + Succinate [extracellular space] → ADP [cytosol] + H+ [cytosol] + Phosphate [cytosol] + Succinate [cytosol]. Succinate transport via ABC system, encoded by WP_037040508.1.

Lipopolysaccharide biosynthesis
- DTDP-L-rhamnose + NADP+ ⇌ DTDP-4-dehydro-6-deoxy-L-mannose + H+ + NADPH in the cytosol. DTDP-4-dehydrorhamnose reductase (EC 1.1.1.133), encoded by WP_051737438.1.

Cofactor and Prosthetic Group Metabolism
- Hydrogen peroxide + Reduced thioredoxin → 2 H2O + Oxidized thioredoxin in the cytosol. Hydrogen peroxide reductase (thioredoxin) (EC 1.11.1.16), encoded by (WP_037042095.1 and WP_037050083.1) or (WP_037050083.1 and WP_051738285.1).

ATP-driven transport
- ATP [cytosol] + H2O [cytosol] + L-Threonine [extracellular space] → ADP [cytosol] + H+ [cytosol] + Phosphate [cytosol] + L-Threonine [cytosol]. L-threonine transport via ABC system, encoded by WP_037043787.1 and WP_037044183.1 and WP_037044489.1 and WP_037048118.1 and WP_037048834.1.

Tryptophan metabolism
- 2-Oxoglutarate + L-Tryptophan ⇌ L-Glutamate + Indolepyruvate in the cytosol. Tryptophan transaminase (EC 2.6.1.27), encoded by WP_037044352.1 or WP_051736805.1 or WP_051737478.1 or WP_081923897.1 or WP_081924116.1.

UREA CYCLE
- 2 H+ + H2O + Urea → CO2 + 2 Ammonium in the cytosol. Urease (EC 3.5.1.5), encoded by WP_037038666.1 and WP_037041903.1 and WP_037041905.1.